KBase model GCF_000016325.1: Lipopolysaccharide biosynthesis
Organism: Enterobacter sp. 638
18 reactions and 14 genes.
The model file names no subsystems; reactions are grouped by the subsystem or pathway that their identifiers have in BiGG, VMH, KEGG or MetaCyc, so a group may be only a fragment of its pathway.

- H2O + Phosphoenolpyruvate + D-Arabinose5-phosphate -> Phosphate + 3-Deoxy-D-manno-octulosonate8-phosphate in the cytosol. phosphoenolpyruvate:D-arabinose-5-phosphate C-(1-carboxyvinyl)transferase (phosphate-hydrolysing, 2-carboxy-2-oxoethyl-forming) (EC 2.5.1.55, 4.1.2.16), encoded by ENT638_RS12040.
- H2O + 3-Deoxy-D-manno-octulosonate8-phosphate -> Phosphate + KDO in the cytosol. 3-Deoxy-D-manno-octulosonate-8-phosphate 8-phosphohydrolase (EC 3.1.3.45), encoded by ENT638_RS18725.
- CTP + KDO -> PPi + H+ + CMP-KDO in the cytosol. CTP:3-deoxy-D-manno-octulosonate cytidylyltransferase (EC 2.7.7.38), encoded by ENT638_RS07510.
- CMP-KDO + Lipid IV(A) -> CMP + H+ + KDO-lipid IV(A) in the cytosol. CMP-3-deoxy-D-manno-oct-2-ulosonate:lipid IVA 3-deoxy-D-manno-oct-2-ulosonate transferase (EC 2.4.99.12), no gene assigned.
- CMP-KDO + KDO-lipid IV(A) -> CMP + H+ + kdo2-lipid iva in the cytosol. CMP-3-deoxy-D-manno-oct-2-ulosonate:(KDO)-lipid IVA 3-deoxy-D-manno-oct-2-ulosonate transferase (EC 2.4.99.13), no gene assigned.
- kdo2-lipid iva + Dodecanoyl-ACP -> Lauroyl-KDO2-lipid IV(A) + ACP in the cytosol. Endotoxin Synthesis (lauroyl transferase) (EC 2.3.1.-, 2.3.1.241), encoded by ENT638_RS08165 and ENT638_RS12495 and ENT638_RS15055.
- Lauroyl-KDO2-lipid IV(A) + Myristoyl-ACP -> kdo2-lipid a + ACP in the cytosol. Endotoxin Synthesis (myristoyl transferase) (EC 2.3.1.-), no gene assigned.
- UDP-N-acetylglucosamine + H+ + HMA -> UDP-3-O-(beta-hydroxymyristoyl)-N-acetylglucosamine + ACP in the cytosol. (R)-3-Hydroxytetradecanoly-[acyl-carrier-protein]:UDP-N-acetyl-glucosamine 3-O-(3-hydroxytetradecanoyl)transferase (EC 2.3.1.129), encoded by ENT638_RS03720.
- H2O + UDP-3-O-(beta-hydroxymyristoyl)-N-acetylglucosamine <-> Acetate + UDP-3-O-(beta-hydroxymyristoyl)-D-glucosamine in the cytosol. UDP-3-O-[(3R)-3-hydroxymyristoyl]-N-acetylglucosamine amidohydrolase (EC 3.5.1.108), encoded by ENT638_RS03335.
- UDP-3-O-(beta-hydroxymyristoyl)-D-glucosamine + HMA -> UDP-2,3-bis(3-hydroxytetradecanoyl)glucosamine + ACP in the cytosol. (3R)-3-hydroxymyristoyl-[acyl-carrier protein]:UDP-3-O-[(3R)-3-hydroxymyristoyl]-alpha-D-glucosamine N-acetyltransferase (EC 2.3.1.191), encoded by ENT638_RS03710.
- UDP-2,3-bis(3-hydroxytetradecanoyl)glucosamine + Lipid X <-> UDP + Lipid A disaccharide in the cytosol. UDP-2,3-bis(3-hydroxytetradecanoyl)glucosamine:2,3-bis-(3-hydroxytetradecanoyl)-alpha-D-glucosaminyl-1-phosphate 2,3-bis(3-hydroxytetradecanoyl)-glucosaminyltransferase (EC 2.4.1.182), encoded by ENT638_RS03725.
- ATP + Lipid A disaccharide <-> ADP + H+ + Lipid IV(A) in the cytosol. ATP:2,3,2',3'-tetrakis(3-hydroxytetradecanoyl)-D-glucosaminyl-beta-D-1,6-glucosaminyl-alpha-phosphate 4-O'-phosphotransferase (EC 2.7.1.130), encoded by ENT638_RS07495.
- H2O + UDP-2,3-bis(3-hydroxytetradecanoyl)glucosamine -> 2 H+ + UMP + Lipid X in the cytosol. UDP-2,3-bis[(3R)-3-hydroxymyristoyl]-alpha-D-glucosamine 2,3-bis[(3R)-3-hydroxymyristoyl]-beta-D-glucosaminyl 1-phosphate phosphohydrolase (EC 3.6.1.54), encoded by ENT638_RS05070.
- Sedoheptulose7-phosphate -> D-Glycero-D-manno-heptose7-phosphate in the cytosol. D-glycero-beta-D-manno-heptose-7-phosphate aldose-ketose-isomerase (EC 5.3.1.28), no gene assigned.
- ATP + D-Glycero-D-manno-heptose7-phosphate -> ADP + H+ + D-Glycero-D-manno-heptose1-7-bisphosphate in the cytosol. ATP:D-glycero-beta-D-manno-heptose 7-phosphate 1-phosphotransferase (EC 2.7.1.167), no gene assigned.
- H2O + D-Glycero-D-manno-heptose1-7-bisphosphate -> Phosphate + D-Glycero-D-manno-heptose1-phosphate in the cytosol. D-glycero-beta-D-manno-heptose 1,7-bisphosphate 7-phosphohydrolase (EC 3.1.3.82), encoded by ENT638_RS03815.
- ATP + D-Glycero-D-manno-heptose1-phosphate -> PPi + ADP-D-glycero-D-manno-heptose in the cytosol. ATP:D-glycero-beta-D-manno-heptose 1-phosphate adenylyltransferase (EC 2.7.7.70), no gene assigned.
- ADP-D-glycero-D-manno-heptose <-> ADP-L-glycero-D-manno-heptose in the cytosol. ADP-D-glycero-D-manno-heptose 6-epimerase (EC 5.1.3.20), encoded by ENT638_RS00625.